Protoheme degradation in Geospiza fortis

Class: Porphyrin-containing compound metabolism. Proteins placed by automatic annotation (unreviewed entries).

Member: biliverdin reductase (EC 1.3.1.24). Genes: BLVRA (A0A6I9HMC1)
  (4Z,15Z)-bilirubin IXalpha + NAD(+) = biliverdin IXalpha + NADH + H(+) [RHEA:15797]
  (4Z,15Z)-bilirubin IXalpha + NADP(+) = biliverdin IXalpha + NADPH + H(+) [RHEA:15793]
